L-tryptophan biosynthesis in Acinetobacter boissieri

Class: Amino-acid biosynthesis. Proteins placed by automatic annotation (unreviewed entries).

Sub-pathway: L-tryptophan from chorismate
Step 1 of 5: anthranilate synthase (EC 4.1.3.27). Genes: trpE (SAMN05421733_106192, A0A1G6HNR8)
  chorismate + L-glutamine = anthranilate + pyruvate + L-glutamate + H(+) [RHEA:21732]
Step 2 of 5: anthranilate phosphoribosyltransferase (EC 2.4.2.18). Genes: trpD (SAMN05421733_108145, A0A1G6IKP3)
  N-(5-phospho-beta-D-ribosyl)anthranilate + diphosphate = 5-phospho-alpha-D-ribose 1-diphosphate + anthranilate [RHEA:11768]
Step 3 of 5: phosphoribosylanthranilate isomerase (EC 5.3.1.24). Genes: trpF (SAMN05421733_10116, A0A1G6GFR0)
  N-(5-phospho-beta-D-ribosyl)anthranilate = 1-(2-carboxyphenylamino)-1-deoxy-D-ribulose 5-phosphate [RHEA:21540]
Step 4 of 5: indole-3-glycerol-phosphate synthase (EC 4.1.1.48). Genes: trpC (SAMN05421733_108146, A0A1G6IIH1)
  1-(2-carboxyphenylamino)-1-deoxy-D-ribulose 5-phosphate + H(+) = (1S,2R)-1-C-(indol-3-yl)glycerol 3-phosphate + CO2 + H2O [RHEA:23476]
Step 5 of 5: tryptophan synthase (EC 4.2.1.20). Genes: trpB (SAMN05421733_10115, A0A1G6GFW8), trpA (SAMN05421733_10114, A0A1G6GI56)
  (1S,2R)-1-C-(indol-3-yl)glycerol 3-phosphate + L-serine = D-glyceraldehyde 3-phosphate + L-tryptophan + H2O [RHEA:10532]
